A KEGG organism pathway
Organism: Verticillium alfalfae (Eukaryotes > Fungi > Ascomycetes > Sordariomycetes)
Genes are placed on KEGG's reference pathway by orthology. The organism may not use every step.

## Interactions and regulation (reference wiring, genes placed by orthology)
  VDBG_04702 [TELO2] activates VDBG_01666 [ATR].
  The complex of VDBG_04764 [BLM] + VDBG_03648 [NCE4] + VDBG_08857 [TOP3] binds VDBG_00356 [RFA1]/VDBG_08292 [RFA2]/VDBG_07525 [RPA3].
  VDBG_05898 [FAN1] activates VDBG_08287 [MLH1].

## Genes
  VDBG_01666: protein kinase rad3 [K06640; EC 2.7.11.1]
  VDBG_04702: hypothetical protein [K11137]
  VDBG_04014: WD repeat-containing protein [K15361]
  VDBG_04420: DNA repair protein RAD51 [K04482]
  VDBG_05898: hypothetical protein [K15363; EC 3.1.21.-, 3.1.4.1]
  VDBG_08287: DNA mismatch repair protein mutL [K08734]
  VDBG_01980: DNA polymerase zeta catalytic subunit [K02350; EC 2.7.7.7]
  VDBG_01969: DNA polymerase IV [K03509; EC 2.7.7.7]
  VDBG_01586: hypothetical protein [K03510; EC 2.7.7.7]
  VDBG_07332: DNA polymerase kappa [K03511; EC 2.7.7.7]
  VDBG_03648: hypothetical protein [K15364]
  VDBG_08857: DNA topoisomerase [K03165; EC 5.6.2.1]
  VDBG_04764: ATP-dependent helicase SGS1 [K10901; EC 5.6.2.4]
  VDBG_00356: replication factor-A protein [K07466]
  VDBG_08292: replication factor-A protein [K10739]
  VDBG_07525: hypothetical protein [K10740]
  VDBG_06033: crossover junction endonuclease MUS81 [K08991; EC 3.1.22.-]
  VDBG_05660: hypothetical protein [K10882; EC 3.1.22.-]
  VDBG_01757: DNA repair protein rad16 [K10848; EC 3.1.-.-]
  VDBG_08190: mating-type switching protein swi10 [K10849]
  VDBG_07587: GIY-YIG catalytic domain containing protein [K15078; EC 3.6.1.-]

The pathway described above: Fanconi anemia pathway - Verticillium alfalfae
KEGG pathway val03460
Class: Genetic Information Processing > Replication and repair

The Fanconi anemia pathway is required for the efficient repair of damaged DNA, especially interstrand cross-links (ICLs). DNA ICL is directly recognized by FANCM and associated proteins, that recruit the FA core complex. The FA core complex monoubiquitinates FANCD2 and FANCI. The monoubiquitinated FANCD2/FANCI becomes an active form and interacts with a series of DNA repair proteins and facilitates downstream repair pathways. Fanconi anemia is caused by mutations in one of at least 13 FA genes and is characterized by congenital growth abnormalities, bone marrow failure and cancer predisposition.
